L-lysine biosynthesis via DAP pathway in Vreelandella maris

Class: Amino-acid biosynthesis. Proteins placed by automatic annotation (unreviewed entries).

Sub-pathway: (S)-tetrahydrodipicolinate from L-aspartate
Step 1 of 4: aspartate kinase (EC 2.7.2.4). Genes: HUO07_08685 (A0A7Y6V8W0)
  L-aspartate + ATP = 4-phospho-L-aspartate + ADP [RHEA:23776]
Step 2 of 4: aspartate-semialdehyde dehydrogenase (EC 1.2.1.11). Genes: asd (HUO07_11535, A0A7Y6RDF5)
  L-aspartate 4-semialdehyde + phosphate + NADP(+) = 4-phospho-L-aspartate + NADPH + H(+) [RHEA:24284]
Step 3 of 4: 4-hydroxy-tetrahydrodipicolinate synthase (EC 4.3.3.7). Genes: dapA (HUO07_03110, A0A7Y6RA59)
  L-aspartate 4-semialdehyde + pyruvate = (2S,4S)-4-hydroxy-2,3,4,5-tetrahydrodipicolinate + H2O + H(+) [RHEA:34171]
Step 4 of 4: 4-hydroxy-tetrahydrodipicolinate reductase (EC 1.17.1.8). Genes: dapB (HUO07_15550, A0A7Y6RF21)
  (S)-2,3,4,5-tetrahydrodipicolinate + NAD(+) + H2O = (2S,4S)-4-hydroxy-2,3,4,5-tetrahydrodipicolinate + NADH + H(+) [RHEA:35323]
  (S)-2,3,4,5-tetrahydrodipicolinate + NADP(+) + H2O = (2S,4S)-4-hydroxy-2,3,4,5-tetrahydrodipicolinate + NADPH + H(+) [RHEA:35331]

Sub-pathway: LL-2,6-diaminopimelate from (S)-tetrahydrodipicolinate (succinylase route)
Step 1 of 3: 2,3,4,5-tetrahydropyridine-2,6-dicarboxylate N-succinyltransferase (EC 2.3.1.117). Genes: dapD (HUO07_04285, A0A7Y6RBD0)
  (S)-2,3,4,5-tetrahydrodipicolinate + succinyl-CoA + H2O = (S)-2-succinylamino-6-oxoheptanedioate + CoA [RHEA:17325]
Step 3 of 3: succinyl-diaminopimelate desuccinylase (EC 3.5.1.18). Genes: dapE (HUO07_04280, A0A7Y6RAU0)
  N-succinyl-(2S,6S)-2,6-diaminopimelate + H2O = (2S,6S)-2,6-diaminopimelate + succinate [RHEA:22608]

Sub-pathway: DL-2,6-diaminopimelate from LL-2,6-diaminopimelate
Step 1 of 1: diaminopimelate epimerase (EC 5.1.1.7). Genes: dapF (HUO07_07330, A0A7Y6RBK8)
  (2S,6S)-2,6-diaminopimelate = meso-2,6-diaminopimelate [RHEA:15393]

Sub-pathway: L-lysine from DL-2,6-diaminopimelate
Step 1 of 1: diaminopimelate decarboxylase (EC 4.1.1.20). Genes: lysA (HUO07_07325, A0A7Y6V900)
  meso-2,6-diaminopimelate + H(+) = L-lysine + CO2 [RHEA:15101]
